One subsystem of AGORA2 Paeniclostridium sordellii AF05 25, a genome-scale metabolic model of Paeniclostridium sordellii AF05 25, version 2.01: 148 reactions and 20 genes (part 1 of 2).
Reactions are grouped by the subsystem they have in other AGORA2 strains.

1. 14-methyl-hexa-decanoyl-ACP[acyl-carrier-protein] transferase, EC 2.3.1.180
   14-methyl-hexa-decanoyl-ACP + Coenzyme A <=> acyl carrier protein + fa12coa,Anteiso-C17:0 CoA Anteisoheptadecanoyl-CoA  (cytoplasm)
   Genes: Paeniclostridium_sordellii_AF05_25__.RAST.CDS.44

2. 2-methylbutanoyl-CoA[acyl-carrier-protein] transferase, EC 2.3.1.180
   2-methylbutanoyl-CoA(4-) + acyl carrier protein <=> 2-methylbutanoyl-ACP,2-methylbutyryl-ACP + Coenzyme A  (cytoplasm)
   Genes: Paeniclostridium_sordellii_AF05_25__.RAST.CDS.44

3. 12-methyl-tetra-decanoyl-ACP[acyl-carrier-protein] transferase, EC 2.3.1.180
   12-methyl-tetra-decanoyl-ACP + Coenzyme A <=> acyl carrier protein + fa4coa,Anteiso-C15:0 CoA Anteisopentadecanoyl-CoA  (cytoplasm)
   Genes: Paeniclostridium_sordellii_AF05_25__.RAST.CDS.44

4. 2-methylpropionyl-CoA[acyl-carrier-protein] transferase, EC 2.3.1.180
   acyl carrier protein + isobutyryl-CoA(4-) <=> 2-methylpropionyl-ACP,isobutyryl-ACP + Coenzyme A  (cytoplasm)
   Genes: Paeniclostridium_sordellii_AF05_25__.RAST.CDS.44

5. 14-methyl-pentadecanoyl-ACP[acyl-carrier-protein] transferase, EC 2.3.1.180
   14-methyl-pentadecanoyl-ACP + Coenzyme A <=> acyl carrier protein + fa6coa,Iso-C16:0 CoA Isohexadecanoyl-CoA  (cytoplasm)
   Genes: Paeniclostridium_sordellii_AF05_25__.RAST.CDS.44

6. 15-methyl-hexa-decanoyl-ACP[acyl-carrier-protein] transferase, EC 2.3.1.180
   15-methyl-hexa-decanoyl-ACP + Coenzyme A <=> acyl carrier protein + fa11coa, Iso-C17:0 CoA Isoheptadecanoyl-CoA  (cytoplasm)
   Genes: Paeniclostridium_sordellii_AF05_25__.RAST.CDS.44

7. 13-methyl-tetra-decanoyl-ACP[acyl-carrier-protein] transferase, EC 2.3.1.180
   13-methyl-tetra-decanoyl-ACP + Coenzyme A <=> acyl carrier protein + fa3coa,Iso-C15:0 CoA Isopentadecanoyl-CoA  (cytoplasm)
   Genes: Paeniclostridium_sordellii_AF05_25__.RAST.CDS.44

8. 12-methyl-tridecanoyl-ACP[acyl-carrier-protein] transferase, EC 2.3.1.180
   12-methyl-tridecanoyl-ACP + Coenzyme A <=> acyl carrier protein + fa1coa,Iso-C14:0 CoA Isotetradecanoyl-CoA  (cytoplasm)
   Genes: Paeniclostridium_sordellii_AF05_25__.RAST.CDS.44

9. 3-methylbutanoyl-CoA[acyl-carrier-protein] transferase, EC 2.3.1.180
   acyl carrier protein + Isovaleryl-CoA <=> 3-methylbutanoyl-ACP,isovaleryl-ACP + Coenzyme A  (cytoplasm)
   Genes: Paeniclostridium_sordellii_AF05_25__.RAST.CDS.44

10. hexadecanoyl-ACP[acyl-carrier-protein] transferase, EC 2.3.1.180
   Coenzyme A + Palmitoyl-ACP (n-C16:0ACP) <=> acyl carrier protein + Palmitoyl-CoA (n-C16:0CoA)  (cytoplasm)
   Genes: Paeniclostridium_sordellii_AF05_25__.RAST.CDS.44

11. stearyl-ACP[acyl-carrier-protein] transferase, EC 2.3.1.180
   Coenzyme A + Octadecanoyl-ACP (n-C18:0ACP) <=> acyl carrier protein + Stearoyl-CoA (n-C18:0CoA)  (cytoplasm)
   Genes: Paeniclostridium_sordellii_AF05_25__.RAST.CDS.44

12. tetradecanoyl-ACP[acyl-carrier-protein] transferase, EC 2.3.1.180
   Coenzyme A + Myristoyl-ACP (n-C14:0ACP) <=> acyl carrier protein + Tetradecanoyl-CoA (n-C14:0CoA)  (cytoplasm)
   Genes: Paeniclostridium_sordellii_AF05_25__.RAST.CDS.44

13. myristoyl-1-acylglycerol-3-phosphate O-acyltransferase, EC 2.3.1.51
   1-tetradecanoyl-sn-glycerol 3-phosphate + Tetradecanoyl-CoA (n-C14:0CoA) => Coenzyme A + 1,2-ditetradecanoyl-sn-glycerol 3-phosphate  (cytoplasm)
   Genes: Paeniclostridium_sordellii_AF05_25__.RAST.CDS.3391 or Paeniclostridium_sordellii_AF05_25__.RAST.CDS.3317

14. CDP-diacylglycerol synthetase (n-C14:0), EC 2.7.7.41
   CTP + proton + 1,2-ditetradecanoyl-sn-glycerol 3-phosphate => CDP-1,2-ditetradecanoylglycerol + Diphosphate  (cytoplasm)
   Genes: Paeniclostridium_sordellii_AF05_25__.RAST.CDS.1758

15. Phosphatidylglycerol synthase (n-C14:0), EC 2.7.8.5
   CDP-1,2-ditetradecanoylglycerol + Glycerol 3-phosphate => CMP + proton + Phosphatidylglycerophosphate (ditetradecanoyl, n-C14:0)  (cytoplasm)
   Genes: Paeniclostridium_sordellii_AF05_25__.RAST.CDS.1771 or Paeniclostridium_sordellii_AF05_25__.RAST.CDS.1896

16. stearoyl-1-acylglycerol-3-phosphate O-acyltransferase, EC 2.3.1.51
   1-octadecanoyl-sn-glycerol 3-phosphate + Stearoyl-CoA (n-C18:0CoA) => Coenzyme A + 1,2-dioctadecanoyl-sn-glycerol 3-phosphate  (cytoplasm)
   Genes: Paeniclostridium_sordellii_AF05_25__.RAST.CDS.3391 or Paeniclostridium_sordellii_AF05_25__.RAST.CDS.3317

17. CDP-diacylglycerol synthetase (n-C18:0), EC 2.7.7.41
   CTP + proton + 1,2-dioctadecanoyl-sn-glycerol 3-phosphate => CDP-1,2-dioctadecanoylglycerol + Diphosphate  (cytoplasm)
   Genes: Paeniclostridium_sordellii_AF05_25__.RAST.CDS.1758

18. Phosphatidylglycerol synthase (n-C18:0), EC 2.7.8.5
   CDP-1,2-dioctadecanoylglycerol + Glycerol 3-phosphate => CMP + proton + Phosphatidylglycerophosphate (dioctadecanoyl, n-C18:0)  (cytoplasm)
   Genes: Paeniclostridium_sordellii_AF05_25__.RAST.CDS.1771 or Paeniclostridium_sordellii_AF05_25__.RAST.CDS.1896

19. phosphatidylglycerol phosphate phosphatase (n-C18:0), EC 3.1.3.27
   Water + Phosphatidylglycerophosphate (dioctadecanoyl, n-C18:0) => Phosphatidylglycerol (dioctadecanoyl, n-C18:0) + hydrogenphosphate  (cytoplasm)

20. stearoyl-cardiolipin synthase, EC 2.7.8.-
   2 Phosphatidylglycerol (dioctadecanoyl, n-C18:0) <=> cardiolipin (tetraoctadecanoyl, n-C18:0) + Glycerol  (cytoplasm)
   Genes: Paeniclostridium_sordellii_AF05_25__.RAST.CDS.2952 or Paeniclostridium_sordellii_AF05_25__.RAST.CDS.2251

21. myristoyl-cardiolipin synthase, EC 2.7.8.-
   2 Phosphatidylglycerol (ditetradecanoyl, n-C14:0) <=> cardiolipin (tetratetradecanoyl, n-C14:0) + Glycerol  (cytoplasm)
   Genes: Paeniclostridium_sordellii_AF05_25__.RAST.CDS.2952 or Paeniclostridium_sordellii_AF05_25__.RAST.CDS.2251

22. palmitoyl-cardiolipin synthase, EC 2.7.8.-
   2 Phosphatidylglycerol (dihexadecanoyl, n-C16:0) <=> cardiolipin (tetrahexadecanoyl, n-C16:0) + Glycerol  (cytoplasm)
   Genes: Paeniclostridium_sordellii_AF05_25__.RAST.CDS.2251 or Paeniclostridium_sordellii_AF05_25__.RAST.CDS.2952

23. anteisopentadecanoyl-cardiolipin synthase, EC 2.7.8.-
   2 Phosphatidylglycerol (12-methyl-tetradecanoyl, anteiso-C15) <=> cardiolipin (12-methyl-tetradecanoyl, anteiso-C15) + Glycerol  (cytoplasm)
   Genes: Paeniclostridium_sordellii_AF05_25__.RAST.CDS.2251 or Paeniclostridium_sordellii_AF05_25__.RAST.CDS.2952

24. anteisoheptadecanoyl-cardiolipin synthase, EC 2.7.8.-
   2 Phosphatidylglycerol (14-methyl-hexadecanoyl, anteiso-C17) <=> cardiolipin (14-methyl-hexadecanoyl, anteiso-C17) + Glycerol  (cytoplasm)
   Genes: Paeniclostridium_sordellii_AF05_25__.RAST.CDS.2251 or Paeniclostridium_sordellii_AF05_25__.RAST.CDS.2952

25. isotetradecanoyl-cardiolipin synthase, EC 2.7.8.-
   2 Phosphatidylglycerol (12-methyltridecanoyl, iso-C14) <=> cardiolipin (12-methyl-tridecanoyl, iso-C14) + Glycerol  (cytoplasm)
   Genes: Paeniclostridium_sordellii_AF05_25__.RAST.CDS.2251 or Paeniclostridium_sordellii_AF05_25__.RAST.CDS.2952

26. isopentadecanoyl-cardiolipin synthase, EC 2.7.8.-
   2 Phosphatidylglycerol (13-methyltetradecanoyl, iso-C15) <=> cardiolipin (13-methyl-tetradecanoyl, iso-C15) + Glycerol  (cytoplasm)
   Genes: Paeniclostridium_sordellii_AF05_25__.RAST.CDS.2952 or Paeniclostridium_sordellii_AF05_25__.RAST.CDS.2251

27. isohexadecanoyl-cardiolipin synthase, EC 2.7.8.-
   2 Phosphatidylglycerol (14-methylpentadecanoyl, iso-C16) <=> cardiolipin (14-methyl-pentadecanoyl, iso-C16) + Glycerol  (cytoplasm)
   Genes: Paeniclostridium_sordellii_AF05_25__.RAST.CDS.2251 or Paeniclostridium_sordellii_AF05_25__.RAST.CDS.2952

28. isoheptadecanoyl-cardiolipin synthase, EC 2.7.8.-
   2 Phosphatidylglycerol (15-methyl-hexadecanoyl, iso-C17) <=> cardiolipin (15-methyl-hexadecanoyl, iso-C17) + Glycerol  (cytoplasm)
   Genes: Paeniclostridium_sordellii_AF05_25__.RAST.CDS.2952 or Paeniclostridium_sordellii_AF05_25__.RAST.CDS.2251

29. Glycerol dehydrogenase, EC 1.1.1.6
   Glycerol + Nicotinamide adenine dinucleotide => glycerone + proton + Nicotinamide adenine dinucleotide - reduced  (cytoplasm)
   Genes: Paeniclostridium_sordellii_AF05_25__.RAST.CDS.2281

30. dihydroxyacetone kinase, EC 2.7.1.29
   ATP + glycerone => ADP + Dihydroxyacetone phosphate + proton  (cytoplasm)
   Genes: Paeniclostridium_sordellii_AF05_25__.RAST.CDS.2280

31. Glycerol-3-Phosphate Dehydrogenase (NAD), EC 1.1.1.94
   Glycerol 3-phosphate + Nicotinamide adenine dinucleotide <=> Dihydroxyacetone phosphate + proton + Nicotinamide adenine dinucleotide - reduced  (cytoplasm)
   Genes: Paeniclostridium_sordellii_AF05_25__.RAST.CDS.1920 or Paeniclostridium_sordellii_AF05_25__.RAST.CDS.99

32. Glycerol Kinase, EC 2.7.1.30
   ATP + Glycerol => ADP + Glycerol 3-phosphate + proton  (cytoplasm)
   Genes: Paeniclostridium_sordellii_AF05_25__.RAST.CDS.987 or Paeniclostridium_sordellii_AF05_25__.RAST.CDS.642

33. glycerol-3-phosphate acyltransferase (C12:0), EC 2.3.1.15
   Dodecanoyl-ACP (n-C12:0ACP) + Glycerol 3-phosphate => 1-acyl-sn-glycerol 3-phosphate(2-) + acyl carrier protein  (cytoplasm)
   Genes: Paeniclostridium_sordellii_AF05_25__.RAST.CDS.47 and Paeniclostridium_sordellii_AF05_25__.RAST.CDS.100

34. 1-tetradecanoyl-sn-glycerol 3-phosphate O-acyltransferase (n-C12:0), EC 2.3.1.51
   1-acyl-sn-glycerol 3-phosphate(2-) + Dodecanoyl-ACP (n-C12:0ACP) => acyl carrier protein + 1,2-didodecanoyl-sn-glycerol 3-phosphate  (cytoplasm)
   Genes: Paeniclostridium_sordellii_AF05_25__.RAST.CDS.3391 or Paeniclostridium_sordellii_AF05_25__.RAST.CDS.3317

35. CDP-diacylglycerol synthetase (n-C12:0), EC 2.7.7.41
   CTP + proton + 1,2-didodecanoyl-sn-glycerol 3-phosphate => CDP-1,2-didodecanoylglycerol + Diphosphate  (cytoplasm)
   Genes: Paeniclostridium_sordellii_AF05_25__.RAST.CDS.1758

36. Phosphatidylglycerol synthase (n-C12:0), EC 2.7.8.5
   CDP-1,2-didodecanoylglycerol + Glycerol 3-phosphate => CMP + proton + Phosphatidylglycerophosphate (didodecanoyl, n-C12:0)  (cytoplasm)
   Genes: Paeniclostridium_sordellii_AF05_25__.RAST.CDS.1896 or Paeniclostridium_sordellii_AF05_25__.RAST.CDS.1771

37. Lysophospholipase L1 (2-acylglycerophosphotidate, n-C12:0), EC 3.1.1.5
   1-acyl-sn-glycerol 3-phosphate(2-) + Water => laurate + Glycerol 3-phosphate + proton  (cytoplasm)
   Genes: Paeniclostridium_sordellii_AF05_25__.RAST.CDS.1426

38. glycerol-3-phosphate acyltransferase (C14:0), EC 2.3.1.15
   Glycerol 3-phosphate + Myristoyl-ACP (n-C14:0ACP) => 1-tetradecanoyl-sn-glycerol 3-phosphate + acyl carrier protein  (cytoplasm)
   Genes: Paeniclostridium_sordellii_AF05_25__.RAST.CDS.100 and Paeniclostridium_sordellii_AF05_25__.RAST.CDS.47

39. 1-tetradecanoyl-sn-glycerol 3-phosphate O-acyltransferase (n-C14:0), EC 2.3.1.51
   1-tetradecanoyl-sn-glycerol 3-phosphate + Myristoyl-ACP (n-C14:0ACP) => acyl carrier protein + 1,2-ditetradecanoyl-sn-glycerol 3-phosphate  (cytoplasm)
   Genes: Paeniclostridium_sordellii_AF05_25__.RAST.CDS.3391 or Paeniclostridium_sordellii_AF05_25__.RAST.CDS.3317

40. Lysophospholipase L1 (2-acylglycerophosphotidate, n-C14:0), EC 3.1.1.5
   1-tetradecanoyl-sn-glycerol 3-phosphate + Water => Glycerol 3-phosphate + proton + tetradecanoate (n-C14:0)  (cytoplasm)
   Genes: Paeniclostridium_sordellii_AF05_25__.RAST.CDS.1426

41. glycerol-3-phosphate acyltransferase (C14:1), EC 2.3.1.15
   Glycerol 3-phosphate + cis-tetradec-7-enoyl-[acyl-carrier protein] (n-C14:1) => 1-tetradec-7-enoyl-sn-glycerol 3-phosphate + acyl carrier protein  (cytoplasm)
   Genes: Paeniclostridium_sordellii_AF05_25__.RAST.CDS.100 and Paeniclostridium_sordellii_AF05_25__.RAST.CDS.47

42. 1-tetradec-7-enoyl-sn-glycerol 3-phosphate O-acyltransferase (n-C14:1), EC 2.3.1.51
   1-tetradec-7-enoyl-sn-glycerol 3-phosphate + cis-tetradec-7-enoyl-[acyl-carrier protein] (n-C14:1) => acyl carrier protein + 1,2-ditetradec-7-enoyl-sn-glycerol 3-phosphate  (cytoplasm)
   Genes: Paeniclostridium_sordellii_AF05_25__.RAST.CDS.3317 or Paeniclostridium_sordellii_AF05_25__.RAST.CDS.3391

43. CDP-diacylglycerol synthetase (n-C14:1), EC 2.7.7.41
   CTP + proton + 1,2-ditetradec-7-enoyl-sn-glycerol 3-phosphate => CDP-1,2-ditetradec-7-enoylglycerol + Diphosphate  (cytoplasm)
   Genes: Paeniclostridium_sordellii_AF05_25__.RAST.CDS.1758

44. Phosphatidylglycerol synthase (n-C14:1), EC 2.7.8.5
   CDP-1,2-ditetradec-7-enoylglycerol + Glycerol 3-phosphate => CMP + proton + Phosphatidylglycerophosphate (ditetradec-7-enoyl, n-C14:1)  (cytoplasm)
   Genes: Paeniclostridium_sordellii_AF05_25__.RAST.CDS.1896 or Paeniclostridium_sordellii_AF05_25__.RAST.CDS.1771

45. Lysophospholipase L1 (2-acylglycerophosphotidate, n-C14:1), EC 3.1.1.5
   1-tetradec-7-enoyl-sn-glycerol 3-phosphate + Water => Glycerol 3-phosphate + proton + tetradecenoate (n-C14:1)  (cytoplasm)
   Genes: Paeniclostridium_sordellii_AF05_25__.RAST.CDS.1426

46. glycerol-3-phosphate acyltransferase (C16:0), EC 2.3.1.15
   Glycerol 3-phosphate + Palmitoyl-ACP (n-C16:0ACP) => 1-hexadecanoyl-sn-glycerol 3-phosphate + acyl carrier protein  (cytoplasm)
   Genes: Paeniclostridium_sordellii_AF05_25__.RAST.CDS.47 and Paeniclostridium_sordellii_AF05_25__.RAST.CDS.100

47. palmitoyl-1-acylglycerol-3-phosphate O-acyltransferase, EC 2.3.1.51
   1-hexadecanoyl-sn-glycerol 3-phosphate + Palmitoyl-CoA (n-C16:0CoA) => Coenzyme A + 1,2-dihexadecanoyl-sn-glycerol 3-phosphate  (cytoplasm)
   Genes: Paeniclostridium_sordellii_AF05_25__.RAST.CDS.3317 or Paeniclostridium_sordellii_AF05_25__.RAST.CDS.3391

48. CDP-diacylglycerol synthetase (n-C16:0), EC 2.7.7.41
   CTP + proton + 1,2-dihexadecanoyl-sn-glycerol 3-phosphate => CDP-1,2-dihexadecanoylglycerol + Diphosphate  (cytoplasm)
   Genes: Paeniclostridium_sordellii_AF05_25__.RAST.CDS.1758

49. Phosphatidylglycerol synthase (n-C16:0), EC 2.7.8.5
   CDP-1,2-dihexadecanoylglycerol + Glycerol 3-phosphate => CMP + proton + Phosphatidylglycerophosphate (dihexadecanoyl, n-C16:0)  (cytoplasm)
   Genes: Paeniclostridium_sordellii_AF05_25__.RAST.CDS.1771 or Paeniclostridium_sordellii_AF05_25__.RAST.CDS.1896

50. 1-hexadecanoyl-sn-glycerol 3-phosphate O-acyltransferase (n-C16:0), EC 2.3.1.51
   1-hexadecanoyl-sn-glycerol 3-phosphate + Palmitoyl-ACP (n-C16:0ACP) => acyl carrier protein + 1,2-dihexadecanoyl-sn-glycerol 3-phosphate  (cytoplasm)
   Genes: Paeniclostridium_sordellii_AF05_25__.RAST.CDS.3317 or Paeniclostridium_sordellii_AF05_25__.RAST.CDS.3391

51. Lysophospholipase L1 (2-acylglycerophosphotidate, n-C16:0), EC 3.1.1.5
   1-hexadecanoyl-sn-glycerol 3-phosphate + Water => Glycerol 3-phosphate + proton + Hexadecanoate (n-C16:0)  (cytoplasm)
   Genes: Paeniclostridium_sordellii_AF05_25__.RAST.CDS.1426

52. glycerol-3-phosphate acyltransferase (C16:1), EC 2.3.1.15
   Glycerol 3-phosphate + cis-hexadec-9-enoyl-[acyl-carrier protein] (n-C16:1) => 1-hexadec-9-enoyl-sn-glycerol 3-phosphate + acyl carrier protein  (cytoplasm)
   Genes: Paeniclostridium_sordellii_AF05_25__.RAST.CDS.100 and Paeniclostridium_sordellii_AF05_25__.RAST.CDS.47

53. 1-hexadec-7-enoyl-sn-glycerol 3-phosphate O-acyltransferase (n-C16:1), EC 2.3.1.51
   1-hexadec-9-enoyl-sn-glycerol 3-phosphate + cis-hexadec-9-enoyl-[acyl-carrier protein] (n-C16:1) => acyl carrier protein + 1,2-dihexadec-9-enoyl-sn-glycerol 3-phosphate  (cytoplasm)
   Genes: Paeniclostridium_sordellii_AF05_25__.RAST.CDS.3317 or Paeniclostridium_sordellii_AF05_25__.RAST.CDS.3391

54. CDP-diacylglycerol synthetase (n-C16:1), EC 2.7.7.41
   CTP + proton + 1,2-dihexadec-9-enoyl-sn-glycerol 3-phosphate => CDP-1,2-dihexadec-9-enoylglycerol + Diphosphate  (cytoplasm)
   Genes: Paeniclostridium_sordellii_AF05_25__.RAST.CDS.1758

55. Phosphatidylglycerol synthase (n-C16:1), EC 2.7.8.5
   CDP-1,2-dihexadec-9-enoylglycerol + Glycerol 3-phosphate => CMP + proton + Phosphatidylglycerophosphate (dihexadec-9-enoyl, n-C16:1)  (cytoplasm)
   Genes: Paeniclostridium_sordellii_AF05_25__.RAST.CDS.1771 or Paeniclostridium_sordellii_AF05_25__.RAST.CDS.1896

56. Lysophospholipase L1 (2-acylglycerophosphotidate, n-C16:1), EC 3.1.1.5
   1-hexadec-9-enoyl-sn-glycerol 3-phosphate + Water => Glycerol 3-phosphate + proton + Hexadecenoate (n-C16:1)  (cytoplasm)
   Genes: Paeniclostridium_sordellii_AF05_25__.RAST.CDS.1426

57. glycerol-3-phosphate acyltransferase (C18:0), EC 2.3.1.15
   Glycerol 3-phosphate + Octadecanoyl-ACP (n-C18:0ACP) => 1-octadecanoyl-sn-glycerol 3-phosphate + acyl carrier protein  (cytoplasm)
   Genes: Paeniclostridium_sordellii_AF05_25__.RAST.CDS.47 and Paeniclostridium_sordellii_AF05_25__.RAST.CDS.100

58. 1-octadecanoyl-sn-glycerol 3-phosphate O-acyltransferase (n-C18:0), EC 2.3.1.51
   1-octadecanoyl-sn-glycerol 3-phosphate + Octadecanoyl-ACP (n-C18:0ACP) => acyl carrier protein + 1,2-dioctadecanoyl-sn-glycerol 3-phosphate  (cytoplasm)
   Genes: Paeniclostridium_sordellii_AF05_25__.RAST.CDS.3391 or Paeniclostridium_sordellii_AF05_25__.RAST.CDS.3317

59. Lysophospholipase L1 (2-acylglycerophosphotidate, n-C18:0), EC 3.1.1.5
   1-octadecanoyl-sn-glycerol 3-phosphate + Water => Glycerol 3-phosphate + proton + octadecanoate (n-C18:0)  (cytoplasm)
   Genes: Paeniclostridium_sordellii_AF05_25__.RAST.CDS.1426

60. glycerol-3-phosphate acyltransferase (C18:1), EC 2.3.1.15
   Glycerol 3-phosphate + cis-octadec-11-enoyl-[acyl-carrier protein] (n-C18:1) => 1-octadec-11-enoyl-sn-glycerol 3-phosphate + acyl carrier protein  (cytoplasm)
   Genes: Paeniclostridium_sordellii_AF05_25__.RAST.CDS.100 and Paeniclostridium_sordellii_AF05_25__.RAST.CDS.47

61. 1-octadec-7-enoyl-sn-glycerol 3-phosphate O-acyltransferase (n-C18:1), EC 2.3.1.51
   1-octadec-11-enoyl-sn-glycerol 3-phosphate + cis-octadec-11-enoyl-[acyl-carrier protein] (n-C18:1) => acyl carrier protein + 1,2-dioctadec-11-enoyl-sn-glycerol 3-phosphate  (cytoplasm)
   Genes: Paeniclostridium_sordellii_AF05_25__.RAST.CDS.3391 or Paeniclostridium_sordellii_AF05_25__.RAST.CDS.3317

62. CDP-diacylglycerol synthetase (n-C18:1), EC 2.7.7.41
   CTP + proton + 1,2-dioctadec-11-enoyl-sn-glycerol 3-phosphate => CDP-1,2-dioctadec-11-enoylglycerol + Diphosphate  (cytoplasm)
   Genes: Paeniclostridium_sordellii_AF05_25__.RAST.CDS.1758

63. Phosphatidylglycerol synthase (n-C18:1), EC 2.7.8.5
   CDP-1,2-dioctadec-11-enoylglycerol + Glycerol 3-phosphate => CMP + proton + Phosphatidylglycerophosphate (dioctadec-11-enoyl, n-C18:1)  (cytoplasm)
   Genes: Paeniclostridium_sordellii_AF05_25__.RAST.CDS.1771 or Paeniclostridium_sordellii_AF05_25__.RAST.CDS.1896

64. Lysophospholipase L1 (2-acylglycerophosphotidate, n-C18:1), EC 3.1.1.5
   1-octadec-11-enoyl-sn-glycerol 3-phosphate + Water => Glycerol 3-phosphate + proton + octadecenoate (n-C18:1)  (cytoplasm)
   Genes: Paeniclostridium_sordellii_AF05_25__.RAST.CDS.1426

65. anteisopentadecanoyl-glycerol-3-phosphate O-acyltransferase, EC 2.3.1.15
   fa4coa,Anteiso-C15:0 CoA Anteisopentadecanoyl-CoA + Glycerol 3-phosphate + proton => 1-anteisopentadecanoyl-sn-glycerol 3-phosphate (12-methyl-tetradecanoyl, anteiso-C15) + Coenzyme A  (cytoplasm)
   Genes: Paeniclostridium_sordellii_AF05_25__.RAST.CDS.47 and Paeniclostridium_sordellii_AF05_25__.RAST.CDS.100

66. anteisopentadecanoyl-1-acylglycerol-3-phosphate O-acyltransferase, EC 2.3.1.51
   1-anteisopentadecanoyl-sn-glycerol 3-phosphate (12-methyl-tetradecanoyl, anteiso-C15) + fa4coa,Anteiso-C15:0 CoA Anteisopentadecanoyl-CoA => Coenzyme A + proton + 1,2-dianteisopentadecanoyl-sn-glycerol 3-phosphate (12-methyl-tetradecanoyl, anteiso-C15)  (cytoplasm)
   Genes: Paeniclostridium_sordellii_AF05_25__.RAST.CDS.3317 or Paeniclostridium_sordellii_AF05_25__.RAST.CDS.3391

67. anteisopentadecanoyl-phosphatidate cytidylyltransferase, EC 2.7.7.41
   CTP + proton + 1,2-dianteisopentadecanoyl-sn-glycerol 3-phosphate (12-methyl-tetradecanoyl, anteiso-C15) => CDP-1,2-dianteisopentadecanoylglycerol (12-methyl-tetradecanoyl, anteiso-C15) + Diphosphate  (cytoplasm)
   Genes: Paeniclostridium_sordellii_AF05_25__.RAST.CDS.1758

68. anteisopentadecanoyl-CDPdiacylglycerolsn-glycerol-3-phosphate 3-phosphatidyltransferase, EC 2.7.8.5
   CDP-1,2-dianteisopentadecanoylglycerol (12-methyl-tetradecanoyl, anteiso-C15) + Glycerol 3-phosphate => CMP + proton + Phosphatidylglycerophosphate (12-methyl-tetradecanoyl, anteiso-C15)  (cytoplasm)
   Genes: Paeniclostridium_sordellii_AF05_25__.RAST.CDS.1896 or Paeniclostridium_sordellii_AF05_25__.RAST.CDS.1771

69. anteisoheptadecanoyl-glycerol-3-phosphate O-acyltransferase, EC 2.3.1.15
   fa12coa,Anteiso-C17:0 CoA Anteisoheptadecanoyl-CoA + Glycerol 3-phosphate => 1-anteisoheptadecanoyl-sn-glycerol 3-phosphate (14-methyl-hexadecanoyl, anteiso-C17) + Coenzyme A  (cytoplasm)
   Genes: Paeniclostridium_sordellii_AF05_25__.RAST.CDS.100 and Paeniclostridium_sordellii_AF05_25__.RAST.CDS.47

70. anteisoheptadecanoyl-1-acylglycerol-3-phosphate O-acyltransferase, EC 2.3.1.51
   1-anteisoheptadecanoyl-sn-glycerol 3-phosphate (14-methyl-hexadecanoyl, anteiso-C17) + fa12coa,Anteiso-C17:0 CoA Anteisoheptadecanoyl-CoA => Coenzyme A + 1,2-dianteisoheptadecanoyl-sn-glycerol 3-phosphate (14-methyl-hexadecanoyl, anteiso-C17)  (cytoplasm)
   Genes: Paeniclostridium_sordellii_AF05_25__.RAST.CDS.3391 or Paeniclostridium_sordellii_AF05_25__.RAST.CDS.3317

71. anteisoheptadecanoyl-phosphatidate cytidylyltransferase, EC 2.7.7.41
   CTP + proton + 1,2-dianteisoheptadecanoyl-sn-glycerol 3-phosphate (14-methyl-hexadecanoyl, anteiso-C17) => CDP-1,2-dianteisoheptadecanoylglycerol (14-methyl-hexadecanoyl, anteiso-C17) + Diphosphate  (cytoplasm)
   Genes: Paeniclostridium_sordellii_AF05_25__.RAST.CDS.1758

72. anteisoheptadecanoyl-CDPdiacylglycerolsn-glycerol-3-phosphate 3-phosphatidyltransferase, EC 2.7.8.5
   CDP-1,2-dianteisoheptadecanoylglycerol (14-methyl-hexadecanoyl, anteiso-C17) + Glycerol 3-phosphate => CMP + proton + Phosphatidylglycerophosphate (14-methyl-hexadecanoyl, anteiso-C17)  (cytoplasm)
   Genes: Paeniclostridium_sordellii_AF05_25__.RAST.CDS.1896 or Paeniclostridium_sordellii_AF05_25__.RAST.CDS.1771

73. anteisoheptadecanoyl-Phosphatidylglycerophosphate phosphohydrolase, EC 3.1.3.27
   Water + Phosphatidylglycerophosphate (14-methyl-hexadecanoyl, anteiso-C17) => Phosphatidylglycerol (14-methyl-hexadecanoyl, anteiso-C17) + hydrogenphosphate  (cytoplasm)

Subsystem: Glycerophospholipid metabolism